EMBL GEMs Thermoflavimicrobium dichotomicum DSM 44778: Transport, Outer Membrane
Organism: Thermoflavimicrobium dichotomicum DSM 44778
5 reactions.
The model file names no subsystems; reactions are grouped by the subsystem or pathway that their identifiers have in BiGG, VMH, KEGG or MetaCyc, so a group may be only a fragment of its pathway.

1. Ketogluconate transport via diffusion  extracellular to periplasm (2DHGLCNtex)
   2-Dehydro-D-gluconate [extracellular space] ⇌ 2-Dehydro-D-gluconate [periplasm]

2. Catechol transport via diffusion  extracellular to periplasm (CATECHOLtex)
   Catechol [extracellular space] ⇌ Catechol [periplasm]

3. Deoxyadenosine transport via diffusion (extracellular to periplasm) (DADNtex)
   Deoxyadenosine [extracellular space] ⇌ Deoxyadenosine [periplasm]

4. Deoxycytidine transport via diffusion (extracellular to periplasm) (DCYTtex)
   Deoxycytidine [extracellular space] ⇌ Deoxycytidine [periplasm]

5. 4-hydroxyphenylacetate transport via diffusion (extracellular to periplasm) (HPAtex)
   4-Hydroxyphenylacetate [extracellular space] ⇌ 4-Hydroxyphenylacetate [periplasm]